# Polyamine metabolism > polyamine conjugation > polyamine N-acetyltransferase (NATA)

Organism: Carica papaya
Source: MapMan bin assignment (PLAZA 5.0)

Genes assigned to this bin (2):
- Cpa.g.c31528
- Cpa.g.sc53.95

Identifier: 8.4.3
Parent bin: Polyamine metabolism > polyamine conjugation
